Organism: Amborella trichopoda. Proteins placed by automatic annotation (unreviewed entries).

Other members. Genes: AMTR_s00037p00181430 (U5D564), AMTR_s00025p00060820 (W1PXY3)

Pathway: protein neddylation (protein modification) in Amborella trichopoda.
